# Vesicle trafficking > multi-pathway trafficking regulation > vesicle tethering > RAB-GTPase membrane association > RAB-GDI displacement factor (GDF) activities > A-class Rab-GDF protein

Organism: Zea mays
Source: MapMan bin assignment (MapMan store resource 537)

Genes assigned to this bin (2):
- LOC100192800 (uncharacterized LOC100192800)
- LOC103651010 (PRA1 family protein A1)

Identifier: 22.5.2.4.3.1
Parent bin: Vesicle trafficking > multi-pathway trafficking regulation > vesicle tethering > RAB-GTPase membrane association > RAB-GDI displacement factor (GDF) activities
